Organism: Arabidopsis halleri
Source: AhalleriCyc enzyme list, placed on PMN pathways by enzyme name (computationally predicted pathway/genome database)

Steps:
1. S-adenosyl-L-methionine + (8S)-8-amino-7-oxononanoate <=> S-adenosyl-4-methylsulfanyl-2-oxobutanoate + (7R,8S)-diaminononanoate (EC 2.6.1.62)
   enzyme: 7,8-diaminopelargonic acid synthase, encoded by Ah8G23800
2. (7R,8S)-diaminononanoate + CO2 + ATP => dethiobiotin + phosphate + ADP + 3 H+ (EC 6.3.3.3)
   enzyme: dethiobiotin synthetase, encoded by Ah8G23800
3. 2 S-adenosyl-L-methionine + a sulfurated [sulfur carrier] + dethiobiotin + 2 reduced [2Fe-2S] ferredoxin => an unsulfurated [sulfur carrier] + biotin + 2 5'-deoxyadenosine + 2 L-methionine + 2 oxidized [2Fe-2S] ferredoxin (EC 2.8.1.6)
   enzyme: biotin synthase, encoded by Ah7G07250, Ah8G33530, Ah6G40160, Ah7G21430, Ah4G32120

Genes (6): Ah8G23800, Ah7G07250, Ah8G33530, Ah6G40160, Ah7G21430, Ah4G32120

Pathway name: biotin biosynthesis from 8-amino-7-oxononanoate I

Identifier: PWY0-1507
Synonyms: biotin biosynthesis from 7-keto-8-aminopelargonate
Pathway class: Biotin Biosynthesis
Linked pathways: (8S)-8-amino-7-oxononanoate -> 8-amino-7-oxononanoate biosynthesis I; (8S)-8-amino-7-oxononanoate -> 8-amino-7-oxononanoate biosynthesis I
Evidence in the reference record: experimental

Summary (from the reference record of this pathway):
General information: biotin is a water soluble, heterocyclic cofactor for a small number of enzymes that facilitate the transfer of CO2 during carboxylation, decarboxylation and transcarboxylation reactions involved in fatty acid and carbohydrate metabolism [PMID 11706201, 15012185]. The biotin-requiring enzymes identified so far (including acetyl-CoA carboxylase, CPLX-6021, propionyl-CoA carboxylase, and pyruvate carboxylase) play essential roles in cell metabolism [PMID 8676868]. Biotin may also have functions in metabolism other than its mere catalytic role as an enzyme cofactor. It has been shown that biotin also carries out non-catalytic functions in the expression of methylcrotonyl-CoA carboxylase in Arabidopsis biotin-auxotroph mutants, by modulating and regulating gene expression [PMID 12644697]. Biotin biosynthesis is found in plants, bacteria (see BIOTIN-SYNTHESIS-PWY) and certain fungi. Although animals and most fungi cannot synthesize their own biotin, a daily intake is required for normal growth and development [PMID 11322938]. The biotin biosynthetic pathway has been explored in detail in bacteria (BIOTIN-SYNTHESIS-PWY). The ongoing success in sequencing whole genomes from other organisms has provided evidence that the general steps in bacterial biotin synthesis are conserved in plants [PMID 11322938]. About this pathway: The biotin pathway has been investigated using biotin-auxotroph mutants of bacteria and Arabidopsis thaliana. In Arabidopsis it could be shown that two enzymes correspond to certain mutations bio1 which has been shown to encode the biotin biosynthetic enzyme 7, 8-diaminopelargonic acid aminotransferase [PMID 8676868] and bio2 which encodes for the biotin synthase [PMID 8680961]. Biotin synthase is regarded as a key enzyme of the pathway. Despite of extensive studies the catalytic mechanism of this last step remains enigmatic and all the components involved in the reaction are not known yet. The reaction involves the insertion of a sulfur atom between the C 6 and C 9 of the imidazolidone ring of dethiobiotin and requires S-adenosyl-methionine (AdoMet) and a physiological reduction system to assemble the thiophene ring of biotin [PMID 0009501126]. During the reaction a radical species is generated by the reductive cleavage of AdoMet to introduce sulfur into dethiobiotin [PMID 11322938, 12714594]. The source of the sulfur in plants is not yet established but it has been proposed that biotin synthase itself may act as immediate sulfur donor hence proposing that biotin synthase is a reactant as well as a catalyst [PMID 9920791]. However, the biotin synthase activity could be clearly demonstrated in Arabidopsis utilizing the synthase and accessory proteins from E. coli [PMID 11706201]. It has been shown that mitochondrial components are necessary for the function of the enzyme, acting similar to the flavodoxin reduction system found in E. coli. The mitochondrial components identified were adrenodoxin, adrenodoxin reductase and cystein desulfurase (Nfs1) which proved to be essential for the plant biotin synthase reaction and accommodates the cellular location of the enzyme [PMID 12714594]. While the plant pathway is very similar to the bacterial one, a stable intermediate (9-mercaptodethiobiotin) was identified from cell cultures of lavender which differs from the pathway found in bacterial cells [PMID 8223585]. This compound is involved in the last step in biotin biosynthesis. The reaction, catalyzed by biotin synthase, is very complex and not yet fully understood. Furthermore, biotin synthase is the only enzyme of the pathway which has been investigated in plants on the molecular level [PMID 8680961, 9428635, 11706201, 12714594]. The enzyme catalyzing the first committed step of the biotin biosynthesis, i.e. 8-amino-7-oxononanoate synthase (AtbioF) is localised in the cytosol and not in the mitochondrium as is the last enzyme of the pathway biotin synthase. That strongly indicates that this pathway is compartimentalized which is also in contrast to the bacterial variant [PMID 16299174]. This complex spatial organization of biotin metabolism is comparable to the tetrahydrofolate biosynthesis (tetrahydrofolate biosynthesis II), another vitamin synthesized only by plants and microorganisms.
